UMP biosynthesis via de novo pathway in Acinetobacter celticus

Class: Pyrimidine metabolism. Proteins placed by automatic annotation (unreviewed entries).

Sub-pathway: (S)-dihydroorotate from bicarbonate
Step 1 of 3: carbamoyl-phosphate synthase (glutamine-hydrolyzing) (EC 6.3.5.5); glutaminase (EC 3.5.1.2). Genes: carA (BBP83_04590, A0A1C3CY67)
  hydrogencarbonate + L-glutamine + 2 ATP + H2O = carbamoyl phosphate + L-glutamate + 2 ADP + phosphate + 2 H(+) [RHEA:18633]
  L-glutamine + H2O = L-glutamate + NH4(+) [RHEA:15889]
Step 1 of 3: carbamoyl-phosphate synthase (glutamine-hydrolyzing) (EC 6.3.5.5); carbamoyl-phosphate synthase (ammonia) (EC 6.3.4.16). Genes: carB (BBP83_04595, A0A1C3CY40)
  hydrogencarbonate + L-glutamine + 2 ATP + H2O = carbamoyl phosphate + L-glutamate + 2 ADP + phosphate + 2 H(+) [RHEA:18633]
  hydrogencarbonate + NH4(+) + 2 ATP = carbamoyl phosphate + 2 ADP + phosphate + 2 H(+) [RHEA:18029]
Step 2 of 3: aspartate carbamoyltransferase (EC 2.1.3.2). Genes: pyrB (BBP83_06390, A0A1C3CWI7)
  carbamoyl phosphate + L-aspartate = N-carbamoyl-L-aspartate + phosphate + H(+) [RHEA:20013]
Step 3 of 3: dihydroorotase (EC 3.5.2.3). Genes: pyrC (BBP83_07770, A0A1C3CX47)
  (S)-dihydroorotate + H2O = N-carbamoyl-L-aspartate + H(+) [RHEA:24296]

Sub-pathway: orotate from (S)-dihydroorotate (quinone route)
Step 1 of 1: dihydroorotate dehydrogenase (quinone) (EC 1.3.5.2). Genes: pyrD (BBP83_06265, A0A1C3CWB0)
  (S)-dihydroorotate + a quinone = orotate + a quinol [RHEA:30187]

Sub-pathway: UMP from orotate
Step 1 of 2: orotate phosphoribosyltransferase (EC 2.4.2.10). Genes: pyrE (BBP83_02810, A0A1C3D162)
  orotidine 5'-phosphate + diphosphate = orotate + 5-phospho-alpha-D-ribose 1-diphosphate [RHEA:10380]
Step 2 of 2: orotidine-5'-phosphate decarboxylase (EC 4.1.1.23). Genes: pyrF (BBP83_09945, A0A1C3CVZ0)
  orotidine 5'-phosphate + H(+) = UMP + CO2 [RHEA:11596]
